Pathway: Peptidoglycan biosynthesis - Borrelia parkeri
KEGG pathway bpak00550
Organism: Borrelia parkeri (Prokaryotes > Bacteria > Spirochaetota > Borrelia)
Derived from the reference map by orthology, which does not show that the pathway is active here.
Class: Metabolism > Glycan biosynthesis and metabolism

Reactions
UDP-N-acetyl-alpha-D-glucosamine => UDP-N-acetyl-3-(1-carboxyvinyl)-D-glucosamine. Phosphoenolpyruvate + UDP-N-acetyl-alpha-D-glucosamine <=> UDP-N-acetyl-3-(1-carboxyvinyl)-D-glucosamine + Orthophosphate (R00660, EC 2.5.1.7). Catalysed by UDP-N-acetylglucosamine 1-carboxyvinyltransferase: X966_02390.
UDP-N-acetyl-3-(1-carboxyvinyl)-D-glucosamine => UDP-N-acetylmuramate. UDP-N-acetylmuramate + NAD+ <=> UDP-N-acetyl-3-(1-carboxyvinyl)-D-glucosamine + NADH + H+ (R03191, EC 1.3.1.98). Catalysed by UDP-N-acetylmuramate dehydrogenase: X966_03020.
UDP-N-acetylmuramate => UDP-N-acetylmuramoyl-L-alanine. ATP + UDP-N-acetylmuramate + L-Alanine <=> ADP + Orthophosphate + UDP-N-acetylmuramoyl-L-alanine (R03193, EC 6.3.2.8). Catalysed by UDP-N-acetylmuramate--alanine ligase: X966_04205.
UDP-N-acetylmuramoyl-L-alanine => UDP-N-acetylmuramoyl-L-alanyl-D-glutamate. ATP + UDP-N-acetylmuramoyl-L-alanine + D-Glutamate <=> ADP + Orthophosphate + UDP-N-acetylmuramoyl-L-alanyl-D-glutamate (R02783, EC 6.3.2.9). Catalysed by UDP-N-acetylmuramoylalanine--D-glutamate ligase: X966_02960.
UDP-N-acetylmuramoyl-L-alanyl-gamma-D-glutamyl-L-lysine + D-Alanyl-D-alanine => UDPMurNAc(oyl-L-Ala-D-gamma-Glu-L-Lys-D-Ala-D-Ala). ATP + UDP-N-acetylmuramoyl-L-alanyl-gamma-D-glutamyl-L-lysine + D-Alanyl-D-alanine <=> ADP + Orthophosphate + UDPMurNAc(oyl-L-Ala-D-gamma-Glu-L-Lys-D-Ala-D-Ala) (R04573, EC 6.3.2.10). Catalysed by UDP-N-acetylmuramoyl-tripeptide--D-alanyl-D-alanine ligase: X966_01530.
UDPMurNAc(oyl-L-Ala-D-gamma-Glu-L-Lys-D-Ala-D-Ala) + di-trans,poly-cis-Undecaprenyl phosphate => MurAc(oyl-L-Ala-D-gamma-Glu-L-Lys-D-Ala-D-Ala)-diphospho-undecaprenol. UDPMurNAc(oyl-L-Ala-D-gamma-Glu-L-Lys-D-Ala-D-Ala) + di-trans,poly-cis-Undecaprenyl phosphate <=> UMP + MurAc(oyl-L-Ala-D-gamma-Glu-L-Lys-D-Ala-D-Ala)-diphospho-undecaprenol (R05629, EC 2.7.8.13). Catalysed by phospho-N-acetylmuramoyl-pentapeptide-transferase: X966_01525.
MurAc(oyl-L-Ala-D-gamma-Glu-L-Lys-D-Ala-D-Ala)-diphospho-undecaprenol => Undecaprenyl-diphospho-N-acetylmuramoyl-(N-acetylglucosamine)-L-alanyl-gamma-D-glutamyl-L-lysyl-D-alanyl-D-alanine. MurAc(oyl-L-Ala-D-gamma-Glu-L-Lys-D-Ala-D-Ala)-diphospho-undecaprenol + UDP-N-acetyl-alpha-D-glucosamine <=> Undecaprenyl-diphospho-N-acetylmuramoyl-(N-acetylglucosamine)-L-alanyl-gamma-D-glutamyl-L-lysyl-D-alanyl-D-alanine + UDP (R05662, EC 2.4.1.227). Catalysed by UDP-N-acetylglucosamine--N-acetylmuramyl-(pentapeptide) pyrophosphoryl-undecaprenol N-acetylglucosamine transferase: X966_03930.
UDP-N-acetylmuramoyl-L-alanyl-D-glutamate => UDP-N-acetylmuramoyl-L-alanyl-gamma-D-glutamyl-meso-2,6-diaminopimelate. ATP + UDP-N-acetylmuramoyl-L-alanyl-D-glutamate + meso-2,6-Diaminoheptanedioate <=> ADP + Orthophosphate + UDP-N-acetylmuramoyl-L-alanyl-gamma-D-glutamyl-meso-2,6-diaminopimelate (R02788, EC 6.3.2.13). Catalysed by UDP-N-acetylmuramoyl-L-alanyl-D-glutamate--2,6-diaminopimelate ligase: X966_00970.
UDP-N-acetylmuramoyl-L-alanyl-gamma-D-glutamyl-meso-2,6-diaminopimelate + D-Alanyl-D-alanine => UDP-N-acetylmuramoyl-L-alanyl-D-glutamyl-6-carboxy-L-lysyl-D-alanyl-D-alanine. ATP + UDP-N-acetylmuramoyl-L-alanyl-gamma-D-glutamyl-meso-2,6-diaminopimelate + D-Alanyl-D-alanine <=> ADP + Orthophosphate + UDP-N-acetylmuramoyl-L-alanyl-D-glutamyl-6-carboxy-L-lysyl-D-alanyl-D-alanine (R04617, EC 6.3.2.10). Catalysed by UDP-N-acetylmuramoyl-tripeptide--D-alanyl-D-alanine ligase: X966_01530.
UDP-N-acetylmuramoyl-L-alanyl-D-glutamyl-6-carboxy-L-lysyl-D-alanyl-D-alanine + di-trans,poly-cis-Undecaprenyl phosphate => Undecaprenyl-diphospho-N-acetylmuramoyl-L-alanyl-D-glutamyl-meso-2,6-diaminopimeloyl-D-alanyl-D-alanine. UDP-N-acetylmuramoyl-L-alanyl-D-glutamyl-6-carboxy-L-lysyl-D-alanyl-D-alanine + di-trans,poly-cis-Undecaprenyl phosphate <=> UMP + Undecaprenyl-diphospho-N-acetylmuramoyl-L-alanyl-D-glutamyl-meso-2,6-diaminopimeloyl-D-alanyl-D-alanine (R05630, EC 2.7.8.13). Catalysed by phospho-N-acetylmuramoyl-pentapeptide-transferase: X966_01525.
Undecaprenyl-diphospho-N-acetylmuramoyl-L-alanyl-D-glutamyl-meso-2,6-diaminopimeloyl-D-alanyl-D-alanine => Undecaprenyl-diphospho-N-acetylmuramoyl-(N-acetylglucosamine)-L-alanyl-D-glutamyl-meso-2,6-diaminopimeloyl-D-alanyl-D-alanine. Undecaprenyl-diphospho-N-acetylmuramoyl-L-alanyl-D-glutamyl-meso-2,6-diaminopimeloyl-D-alanyl-D-alanine + UDP-N-acetyl-alpha-D-glucosamine <=> Undecaprenyl-diphospho-N-acetylmuramoyl-(N-acetylglucosamine)-L-alanyl-D-glutamyl-meso-2,6-diaminopimeloyl-D-alanyl-D-alanine + UDP (R05032, EC 2.4.1.227). Catalysed by UDP-N-acetylglucosamine--N-acetylmuramyl-(pentapeptide) pyrophosphoryl-undecaprenol N-acetylglucosamine transferase: X966_03930.
UDP-N-acetyl-3-(1-carboxyvinyl)-D-glucosamine => UDP-N-acetylmuramate. UDP-N-acetylmuramate + NADP+ <=> UDP-N-acetyl-3-(1-carboxyvinyl)-D-glucosamine + NADPH + H+ (R03192, EC 1.3.1.98). Catalysed by UDP-N-acetylmuramate dehydrogenase: X966_03020.
D-Alanine <=> D-Alanyl-D-alanine. ATP + 2 D-Alanine <=> ADP + Orthophosphate + D-Alanyl-D-alanine (R01150, EC 6.3.2.4). Catalysed by D-alanine-D-alanine ligase: X966_00965.
trans,trans-Farnesyl diphosphate => di-trans,poly-cis-Undecaprenyl diphosphate. trans,trans-Farnesyl diphosphate + 8 Isopentenyl diphosphate <=> di-trans,poly-cis-Undecaprenyl diphosphate + 8 Diphosphate (R06447, EC 2.5.1.31). Catalysed by undecaprenyl diphosphate synthase: X966_00590.
di-trans,poly-cis-Undecaprenyl diphosphate => di-trans,poly-cis-Undecaprenyl phosphate. di-trans,poly-cis-Undecaprenyl diphosphate + H2O <=> di-trans,poly-cis-Undecaprenyl phosphate + Orthophosphate (R05627, EC 3.6.1.27). Catalysed by undecaprenyl-diphosphatase: X966_01300.

Other genes on the map
X966_03735: penicillin-binding protein [K05366; EC 2.4.99.28, 3.4.16.4]
X966_01520: cell division protein FtsW [K03588; EC 2.4.99.28]
X966_03670: rod shape-determining protein RodA [K05837; EC 2.4.99.28]
X966_03665: penicillin-binding protein [K05515; EC 3.4.16.4]
X966_00675: penicillin-binding protein [K03587; EC 3.4.16.4]
X966_02945: D-alanyl-D-alanine carboxypeptidase [K07260; EC 3.4.17.14]
